Pathway: Amino sugar and nucleotide sugar metabolism - Burkholderia contaminans
KEGG pathway bcon00520
Organism: Burkholderia contaminans (Prokaryotes > Bacteria > Betaproteobacteria > Burkholderia)
The steps and any description are KEGG's general ones. This genome's genes are matched to them by orthology.
Class: Metabolism > Glycan biosynthesis and metabolism

UDP-MurNAc biosynthesis, Fru-6P => UDP-MurNAc (module M00995, complete in this genome):
Step 1: D-Fructose 6-phosphate => D-Glucosamine 6-phosphate. L-Glutamine + D-Fructose 6-phosphate <=> L-Glutamate + D-Glucosamine 6-phosphate (R00768, EC 2.6.1.16). Catalysed by glutamine---fructose-6-phosphate transaminase (isomerizing): NL30_23485, NL30_28000, NL30_06480, NL30_09015, NL30_27210.
Step 2: D-Glucosamine 6-phosphate <=> alpha-D-Glucosamine 1-phosphate. alpha-D-Glucosamine 1-phosphate <=> D-Glucosamine 6-phosphate (R02060, EC 5.4.2.10). Catalysed by phosphoglucosamine mutase: glmM (NL30_09170).
Step 3: alpha-D-Glucosamine 1-phosphate => N-Acetyl-alpha-D-glucosamine 1-phosphate. Acetyl-CoA + alpha-D-Glucosamine 1-phosphate <=> CoA + N-Acetyl-alpha-D-glucosamine 1-phosphate (R05332, EC 2.3.1.157). Catalysed by bifunctional UDP-N-acetylglucosamine pyrophosphorylase / glucosamine-1-phosphate N-acetyltransferase: NL30_27995.
Step 4: N-Acetyl-alpha-D-glucosamine 1-phosphate => UDP-N-acetyl-alpha-D-glucosamine. UTP + N-Acetyl-alpha-D-glucosamine 1-phosphate <=> Diphosphate + UDP-N-acetyl-alpha-D-glucosamine (R00416, EC 2.7.7.23). Catalysed by bifunctional UDP-N-acetylglucosamine pyrophosphorylase / glucosamine-1-phosphate N-acetyltransferase: NL30_27995.
Step 5: UDP-N-acetyl-alpha-D-glucosamine => UDP-N-acetyl-3-(1-carboxyvinyl)-D-glucosamine. Phosphoenolpyruvate + UDP-N-acetyl-alpha-D-glucosamine <=> UDP-N-acetyl-3-(1-carboxyvinyl)-D-glucosamine + Orthophosphate (R00660, EC 2.5.1.7). Catalysed by UDP-N-acetylglucosamine 1-carboxyvinyltransferase: NL30_05020, NL30_19925.
Step 6: UDP-N-acetyl-3-(1-carboxyvinyl)-D-glucosamine => UDP-N-acetylmuramate. UDP-N-acetylmuramate + NAD+ <=> UDP-N-acetyl-3-(1-carboxyvinyl)-D-glucosamine + NADH + H+ (R03191, EC 1.3.1.98). Catalysed by UDP-N-acetylmuramate dehydrogenase: NL30_25860. Alternatively: UDP-N-acetylmuramate + NADP+ <=> UDP-N-acetyl-3-(1-carboxyvinyl)-D-glucosamine + NADPH + H+ (R03192, EC 1.3.1.98). Catalysed by UDP-N-acetylmuramate dehydrogenase: NL30_25860.

UDP-MurNAc biosynthesis, anhMurNAc => UDP-MurNAc (module M00996, complete in this genome):
Step 1: 1,6-Anhydro-N-acetyl-beta-muramate => N-Acetylmuramic acid 6-phosphate. ATP + 1,6-Anhydro-N-acetyl-beta-muramate + H2O <=> ADP + N-Acetylmuramic acid 6-phosphate (R12755, EC 2.7.1.170). Catalysed by anhydro-N-acetylmuramic acid kinase: NL30_20690.
Step 2: N-Acetylmuramic acid 6-phosphate => N-Acetylmuramate. N-Acetylmuramic acid 6-phosphate + H2O <=> N-Acetylmuramate + Orthophosphate (R11785, EC 3.1.3.105). Catalysed by N-acetyl-D-muramate 6-phosphate phosphatase: NL30_10470.
Step 3: N-Acetylmuramate => N-Acetylmuramic acid alpha-1-phosphate. N-Acetylmuramate + ATP <=> N-Acetylmuramic acid alpha-1-phosphate + ADP (R11024, EC 2.7.1.221). Catalysed by N-acetylmuramate 1-kinase: NL30_26645.
Step 4: N-Acetylmuramic acid alpha-1-phosphate => UDP-N-acetylmuramate. N-Acetylmuramic acid alpha-1-phosphate + UTP <=> UDP-N-acetylmuramate + Diphosphate (R11025, EC 2.7.7.99). Catalysed by N-acetyl-alpha-D-muramate 1-phosphate uridylyltransferase: NL30_26650.

UDP-Glc biosynthesis, Glc => UDP-Glc (module M00549, complete in this genome):
Step 1: alpha-D-Glucose => alpha-D-Glucose 6-phosphate. ATP + alpha-D-Glucose <=> ADP + alpha-D-Glucose 6-phosphate (R01786, EC 2.7.1.2). Catalysed by glucokinase: NL30_11000.
Step 2: alpha-D-Glucose 6-phosphate <=> D-Glucose 1-phosphate. D-Glucose 1-phosphate <=> alpha-D-Glucose 6-phosphate (R00959, EC 5.4.2.2). Catalysed by phosphomannomutase / phosphoglucomutase: NL30_11280.
Step 3: D-Glucose 1-phosphate <=> UDP-glucose. UTP + D-Glucose 1-phosphate <=> Diphosphate + UDP-glucose (R00289, EC 2.7.7.9). Catalysed by UTP--glucose-1-phosphate uridylyltransferase: NL30_07315, NL30_08500.

GDP-Man biosynthesis, Fru-6P => GDP-Man (module M01000, complete in this genome):
Step 1: D-Fructose 6-phosphate <=> D-Mannose 6-phosphate. D-Mannose 6-phosphate <=> D-Fructose 6-phosphate (R00772, EC 5.3.1.8). Catalysed by mannose-1-phosphate guanylyltransferase / mannose-6-phosphate isomerase: NL30_05960, cpsB (NL30_08080), cpsB (NL30_21540), NL30_11365.
Step 2: D-Mannose 6-phosphate <=> D-Mannose 1-phosphate (R01818, EC 5.4.2.8). Catalysed by phosphomannomutase / phosphoglucomutase: NL30_11280.
Step 3: D-Mannose 1-phosphate <=> GDP-mannose. GTP + D-Mannose 1-phosphate <=> Diphosphate + GDP-mannose (R00885, EC 2.7.7.13). Catalysed by mannose-1-phosphate guanylyltransferase / mannose-6-phosphate isomerase: NL30_05960, cpsB, NL30_11365.

UDP-Xyl/L-Ara biosynthesis, UDP-Glc => UDP-Xyl => UDP-L-Ala (module M00997, partly present):
Step 1: UDP-glucose => UDP-glucuronate. UDP-glucose + H2O + 2 NAD+ <=> UDP-glucuronate + 2 NADH + 2 H+ (R00286, EC 1.1.1.22). Catalysed by UDPglucose 6-dehydrogenase: NL30_10400, NL30_08070, NL30_21530.
Step 2: UDP-glucuronate => UDP-D-xylose. UDP-glucuronate <=> UDP-D-xylose + CO2 (R01384, EC 4.1.1.35). Catalysed by UDP-glucuronate decarboxylase: NL30_34435, NL30_32970.
Step 3: UDP-D-xylose <=> UDP-L-arabinose. Reaction R01473. No gene is listed for this step.

Further reactions:
- UDP-glucose <=> UDP-alpha-D-galactose (R00291, EC 5.1.3.2). Catalysed by UDP-glucose 4-epimerase: NL30_11300.
- UDP-N-acetyl-alpha-D-glucosamine <=> UDP-N-acetyl-D-mannosamine (R00420, EC 5.1.3.14). Catalysed by UDP-N-acetylglucosamine 2-epimerase (non-hydrolysing): NL30_09000.
- Chitin => N-Acetyl-D-glucosamine. Chitin + H2O <=> N-Acetyl-D-glucosamine + Chitin (R01206, EC 3.2.1.14). Catalysed by chitinase: NL30_14745, NL30_32325.
- N-Acetyl-D-glucosamine 6-phosphate => D-Glucosamine 6-phosphate. N-Acetyl-D-glucosamine 6-phosphate + H2O <=> D-Glucosamine 6-phosphate + Acetate (R02059, EC 3.5.1.25). Catalysed by N-acetylglucosamine-6-phosphate deacetylase: NL30_27215.
- N-Acetyl-D-glucosamine => N-Acetyl-D-glucosamine 6-phosphate. Protein N(pi)-phospho-L-histidine + N-Acetyl-D-glucosamine <=> Protein histidine + N-Acetyl-D-glucosamine 6-phosphate (R05199, EC 2.7.1.193). Catalysed by N-acetylglucosamine PTS system EIICBA or EIICB component: NL30_27200.
- N-Acetyl-D-glucosamine => N-Acetyl-alpha-D-glucosamine 1-phosphate. N-Acetyl-D-glucosamine + ATP <=> N-Acetyl-alpha-D-glucosamine 1-phosphate + ADP (R08968, EC 2.7.1.162, 2.7.1.-). Catalysed by N-acetylmuramate 1-kinase: NL30_26645.
- D-Glucosamine => D-Glucosamine 6-phosphate. ATP + D-Glucosamine <=> ADP + D-Glucosamine 6-phosphate (R01961, EC 2.7.1.8). Catalysed by glucosamine kinase: NL30_18650.
- Chitin => Chitobiose. Chitin + H2O <=> Chitobiose + Chitin (R02334, EC 3.2.1.14). Catalysed by chitinase: NL30_14745, NL30_32325.
- Chitobiose => N-Acetyl-D-glucosamine. Chitobiose + H2O <=> 2 N-Acetyl-D-glucosamine (R00022, EC 3.2.1.52). Catalysed by beta-N-acetylhexosaminidase: NL30_09960; hexosaminidase: NL30_27195.
- alpha-D-Glucose 6-phosphate <=> beta-D-Fructose 6-phosphate (R02740, EC 5.3.1.9). Catalysed by glucose-6-phosphate isomerase: NL30_13215.
- alpha-D-Glucose 6-phosphate <=> D-Fructose 6-phosphate (R13199, EC 5.3.1.9). Catalysed by glucose-6-phosphate isomerase: NL30_13215.
- D-Mannose => D-Mannose 6-phosphate. Protein N(pi)-phospho-L-histidine + D-Mannose <=> Protein histidine + D-Mannose 6-phosphate (R02630, EC 2.7.1.191). Catalysed by mannose PTS system EIIA component: NL30_27405.
- GDP-L-fucose <=> GDP-4-dehydro-6-deoxy-D-mannose. GDP-L-fucose + NADP+ <=> GDP-4-dehydro-6-deoxy-D-mannose + NADPH + H+ (R05692, EC 1.1.1.271). Catalysed by GDP-L-fucose synthase: NL30_11400.
- D-Fructose => D-Fructose 6-phosphate. ATP + D-Fructose <=> ADP + D-Fructose 6-phosphate (R00760, EC 2.7.1.4). Catalysed by fructokinase: NL30_27960, NL30_15535, NL30_26055.

Other genes on the map:
- NL30_13530: UDP-4-amino-4-deoxy-L-arabinose-oxoglutarate aminotransferase [K10012; EC 2.4.2.53]
- NL30_13515: chitin deacetylase [K13014; EC 3.5.1.-]
- NL30_07350: GDP-D-mannose dehydratase [K01711; EC 4.2.1.47]
- NL30_11350: GDP-D-mannose dehydratase [K01711; EC 4.2.1.47]
- NL30_07355: epimerase [K22252; EC 1.1.1.135]
- NL30_11345: GDP-6-deoxy-D-lyxo-4-hexulose reductase [K22252; EC 1.1.1.135]
- NL30_30700: CDP-6-deoxy-delta-3,4-glucoseen reductase [K00523; EC 1.17.1.1]

Modules complete in this genome:
- UDP-Glc biosynthesis, Glc => UDP-Glc (M00549)
- UDP-GlcNAc biosynthesis, prokaryotes, Fru-6P => UDP-GlcNAc (M00909)
- UDP-MurNAc biosynthesis, Fru-6P => UDP-MurNAc (M00995)
- UDP-MurNAc biosynthesis, anhMurNAc => UDP-MurNAc (M00996)
- GDP-Man biosynthesis, Fru-6P => GDP-Man (M01000)
